L-serine biosynthesis in Eggerthella lenta DSM 2243

Class: Amino-acid biosynthesis. Proteins placed by automatic annotation (unreviewed entries).

Sub-pathway: L-serine from 3-phospho-D-glycerate
Step 1 of 3: phosphoglycerate dehydrogenase (EC 1.1.1.95); 2-oxoglutarate reductase (EC 1.1.1.399). Genes: Elen_1873 (C8WI96), Elen_0965 (C8WP48)
  (2R)-3-phosphoglycerate + NAD(+) = 3-phosphooxypyruvate + NADH + H(+) [RHEA:12641]
  (R)-2-hydroxyglutarate + NAD(+) = 2-oxoglutarate + NADH + H(+) [RHEA:49612]
Step 2 of 3: phosphoserine transaminase (EC 2.6.1.52). Genes: serC (Elen_1324, C8WGQ2)
  O-phospho-L-serine + 2-oxoglutarate = 3-phosphooxypyruvate + L-glutamate [RHEA:14329]
  4-(phosphooxy)-L-threonine + 2-oxoglutarate = (R)-3-hydroxy-2-oxo-4-phosphooxybutanoate + L-glutamate [RHEA:16573]
